Organism: Sparassis crispa. Proteins placed by automatic annotation (unreviewed entries).

Other members. Genes: SCP_0116160 (A0A401G980), SCP_1200300 (A0A401H056)

Pathway: fatty acid beta-oxidation (lipid metabolism) in Sparassis crispa.
